Pathway: Valine, leucine and isoleucine degradation - Mariprofundus ferrinatatus
KEGG pathway mfn00280
Organism: Mariprofundus ferrinatatus (Prokaryotes > Bacteria > other Pseudomonadota > Mariprofundus)
The steps and any description are KEGG's general ones. This genome's genes are matched to them by orthology.
Class: Metabolism > Amino acid metabolism

Reactions
L-Leucine <=> 4-Methyl-2-oxopentanoate. L-Leucine + 2-Oxoglutarate <=> 4-Methyl-2-oxopentanoate + L-Glutamate (R01090, EC 2.6.1.42). Catalysed by branched-chain amino acid aminotransferase: Ga0123462_1975.
Enzyme N6-(dihydrolipoyl)lysine => Enzyme N6-(lipoyl)lysine. Enzyme N6-(dihydrolipoyl)lysine + NAD+ <=> Enzyme N6-(lipoyl)lysine + NADH + H+ (R07618, EC 1.8.1.4). Catalysed by dihydrolipoyl dehydrogenase: Ga0123462_0186.
2-Methylbut-2-enoyl-CoA => (2S,3S)-3-Hydroxy-2-methylbutanoyl-CoA. (2S,3S)-3-Hydroxy-2-methylbutanoyl-CoA <=> 2-Methylbut-2-enoyl-CoA + H2O (R04204, EC 4.2.1.17). Catalysed by 3-hydroxyacyl-CoA dehydrogenase / enoyl-CoA hydratase / 3-hydroxybutyryl-CoA epimerase: Ga0123462_0669.
(2S,3S)-3-Hydroxy-2-methylbutanoyl-CoA <=> 2-Methylacetoacetyl-CoA. (2S,3S)-3-Hydroxy-2-methylbutanoyl-CoA + NAD+ <=> 2-Methylacetoacetyl-CoA + NADH + H+ (R04203, EC 1.1.1.35). Catalysed by 3-hydroxyacyl-CoA dehydrogenase / enoyl-CoA hydratase / 3-hydroxybutyryl-CoA epimerase: Ga0123462_0669.
2-Methylacetoacetyl-CoA => Propanoyl-CoA + Acetyl-CoA. Propanoyl-CoA + Acetyl-CoA <=> CoA + 2-Methylacetoacetyl-CoA (R00927, EC 2.3.1.16). Catalysed by acetyl-CoA acyltransferase: Ga0123462_0668.
Acetyl-CoA <=> Acetoacetyl-CoA. 2 Acetyl-CoA <=> CoA + Acetoacetyl-CoA (R00238, EC 2.3.1.16). Catalysed by acetyl-CoA acyltransferase: Ga0123462_0668.
2-Methylprop-2-enoyl-CoA => (S)-3-Hydroxyisobutyryl-CoA. 2-Methylprop-2-enoyl-CoA + H2O <=> (S)-3-Hydroxyisobutyryl-CoA (R04224, EC 4.2.1.17). Catalysed by 3-hydroxyacyl-CoA dehydrogenase / enoyl-CoA hydratase / 3-hydroxybutyryl-CoA epimerase: Ga0123462_0669.
3-Methylcrotonyl-CoA <=> 3-Hydroxyisovaleryl-CoA. 3-Hydroxyisovaleryl-CoA <=> 3-Methylcrotonyl-CoA + H2O (R04137, EC 4.2.1.17). Catalysed by 3-hydroxyacyl-CoA dehydrogenase / enoyl-CoA hydratase / 3-hydroxybutyryl-CoA epimerase: Ga0123462_0669.
L-Valine <=> 3-Methyl-2-oxobutanoic acid. L-Valine + 2-Oxoglutarate <=> 3-Methyl-2-oxobutanoic acid + L-Glutamate (R01214, EC 2.6.1.42). Catalysed by branched-chain amino acid aminotransferase: Ga0123462_1975.
L-Isoleucine <=> (S)-3-Methyl-2-oxopentanoic acid. L-Isoleucine + 2-Oxoglutarate <=> (S)-3-Methyl-2-oxopentanoic acid + L-Glutamate (R02199, EC 2.6.1.42). Catalysed by branched-chain amino acid aminotransferase: Ga0123462_1975.

Compounds on the reference map, across all species
Acetyl-CoA; Thiamin diphosphate; Succinyl-CoA; Propanoyl-CoA; L-Leucine; 3-Methyl-2-oxobutanoic acid; Acetoacetate; L-Valine; 4-Methyl-2-oxopentanoate; Acetoacetyl-CoA; 2-Methyl-3-oxopropanoate; (S)-3-Hydroxy-3-methylglutaryl-CoA; L-Isoleucine; 2-Methylpropanoyl-CoA; (S)-3-Methyl-2-oxopentanoic acid; (S)-Methylmalonyl-CoA; (R)-3-Amino-2-methylpropanoate; (R)-Methylmalonyl-CoA; Methylmalonate; 3-Methylbutanoyl-CoA; 3-Methylcrotonyl-CoA; 3-Methylglutaconyl-CoA; L-3-Aminoisobutanoate; 2-Methylacetoacetyl-CoA; 2-Methylbut-2-enoyl-CoA; 2-Methylprop-2-enoyl-CoA; (2S,3S)-3-Hydroxy-2-methylbutanoyl-CoA; Branched chain fatty acid; 3-Hydroxyisovaleryl-CoA; (S)-3-Hydroxyisobutyryl-CoA; (S)-3-Hydroxyisobutyrate; (S)-Methylmalonate semialdehyde; Enzyme N6-(lipoyl)lysine; Enzyme N6-(dihydrolipoyl)lysine; 3-Methyl-1-hydroxybutyl-ThPP; [Dihydrolipoyllysine-residue (2-methylpropanoyl)transferase] S-(3-methylbutanoyl)dihydrolipoyllysine; 2-Methyl-1-hydroxypropyl-ThPP; [Dihydrolipoyllysine-residue (2-methylpropanoyl)transferase] S-(2-methylpropanoyl)dihydrolipoyllysine; 2-Methyl-1-hydroxybutyl-ThPP; [Dihydrolipoyllysine-residue (2-methylpropanoyl)transferase] S-(2-methylbutanoyl)dihydrolipoyllysine; (S)-2-Methylbutanoyl-CoA; 3-Hydroxyisovalerate

Related pathways
Citrate cycle (TCA cycle); Pyrimidine metabolism; Valine, leucine and isoleucine biosynthesis; Propanoate metabolism; Terpenoid backbone biosynthesis
